Vibrio cholerae RIMD 2214243
============================

Carbohydrate-active enzymes of this genome, by CAZy family (locus or protein name [GenBank protein]).
Taxonomy ID: 666
Lineage: cellular organisms; Bacteria; Pseudomonadati; Pseudomonadota; Gammaproteobacteria; Vibrionales; Vibrionaceae; Vibrio
Glycoside Hydrolases (GH) in 36 proteins; GlycosylTransferases (GT) in 25 proteins; Polysaccharide Lyases (PL) in 1 proteins; Carbohydrate Esterases (CE) in 6 proteins; Auxiliary Activitys (AA) in 2 proteins; Carbohydrate-Binding Modules (CBM) in 22 proteins

GH1 (1): VCSRO5_1316 (BglA) [BCK17409.1]
GH2 (1): VCSRO5_0557 (LacZ) [BCK16673.1]
GH3 (1): VCSRO5_2149 (NagZ) [BCK18226.1]
GH4 (1): VCSRO5_1585 (LicH) [BCK17678.1]
GH9 (1): VCSRO5_2227 [BCK18302.1]
GH13 (3): VCSRO5_3406 (MalS) [BCK19416.1]; VCSRO5_2938 (TaM) [BCK18952.1]; VCSRO5_1954 (TreA) [BCK18038.1]
GH18+CBM5 (2): VCSRO5_2746 (ChiA) [BCK18760.1]; VCSRO5_1789 [BCK17878.1]
GH19+CBM5 (1): VCSRO5_2075 [BCK18158.1]
GH20 (2): VCSRO5_2229 [BCK18304.1]; VCSRO5_0664 (ChB) [BCK16779.1]
GH23 (3): VCSRO5_2142 (SlT) [BCK18219.1]; VCSRO5_2385 (MltC) [BCK18451.1]; VCSRO5_1992 (MltF) [BCK18076.1]
GH23+CBM50+CBM50+CBM50 (1): VCSRO5_0646 (MltD) [BCK16762.1]
GH32 (1): VCSRO5_3226 (ScrB) [BCK19239.1]
GH36 (1): VCSRO5_1189 (GalA) [BCK17284.1]
GH73 (1): VCSRO5_0689 (FlgJ) [BCK16804.1]
GH77 (1): VCSRO5_2733 (MalQ) [BCK18747.1]
GH94 (1): VCSRO5_2230 (ChbP) [BCK18305.1]
GH102 (1): VCSRO5_0576 (MltA) [BCK16692.1]
GH103 (1): VCSRO5_0924 (MltB) [BCK17021.1]
GH108 (1): VCSRO5_3456 [BCK19466.1]
GH186 (1): VCSRO5_1581 (MdoG) [BCK17674.1]
GHnc (4): VCSRO5_2940 [BCK18954.1]; VCSRO5_1452 [BCK17545.1]; VCSRO5_0867 (MltG) [BCK16964.1]; VCSRO5_1917 (RlpA) [BCK18005.1]
GT1 (1): VCSRO5_0414 [BCK16530.1]
GT2 (2): VCSRO5_2641 (SunS) [BCK18667.1]; VCSRO5_1582 (OpgH) [BCK17675.1]
GT4 (5): VCSRO5_2611 (Msha_3) [BCK18637.1]; VCSRO5_1943 (Msha_2) [BCK18031.1]; VCSRO5_1938 (Msha_1) [BCK18026.1]; VCSRO5_1940 (BshA) [BCK18028.1]; ORF [BCN20703.1]
GT4+CE4 (1): VCSRO5_2626 (XynD) [BCK18652.1]
GT5 (1): VCSRO5_1151 (GlgA) [BCK17246.1]
GT9 (3): VCSRO5_2640 (RfaQ) [BCK18666.1]; VCSRO5_2642 (Rfaf_2) [BCK18668.1]; VCSRO5_2630 (Rfaf_1) [BCK18656.1]
GT19 (1): VCSRO5_0637 (LpxB) [BCK16753.1]
GT25 (1): VCSRO5_2629 (Lex1) [BCK18655.1]
GT26 (1): VCSRO5_1936 (TagA) [BCK18024.1]
GT28 (1): VCSRO5_0495 (MurG) [BCK16611.1]
GT30 (1): VCSRO5_2632 (WaaA) [BCK18658.1]
GT32 (1): VCSRO5_2631 [BCK18657.1]
GT35 (1): VCSRO5_2732 (MalP) [BCK18746.1]
GT51 (2): VCSRO5_2241 (MrcB) [BCK18316.1]; VCSRO5_0267 (MrcA) [BCK16391.1]
GT119 (2): VCSRO5_0494 (FtsW) [BCK16610.1]; VCSRO5_1916 (MrdB) [BCK18004.1]
GT121 (1): VCSRO5_2628 [BCK18654.1]
PLnc (1): VCSRO5_1934 (CgiA) [BCK18022.1]
CE4+CBM12+CBM12 (1): VCSRO5_1591 (DeaA) [BCK17684.1]
CE9 (3): VCSRO5_1875 (Naga_3) [BCK17963.1]; VCSRO5_1065 (Naga_1) [BCK17161.1]; VCSRO5_1792 (Naga_2) [BCK17881.1]
CE11 (1): VCSRO5_0500 (LpxC) [BCK16616.1]
AA10+CBM5 (1): VCSRO5_2843 (CbpD) [BCK18857.1]
AA10+CBM73 (1): VCSRO5_3365 (GbpA) [BCK19375.1]
CBM5+CBM73+GH18 (1): VCSRO5_0928 (ChiD) [BCK17025.1]
CBM5+GH18 (1): VCSRO5_3266 [BCK19279.1]
CBM40+GH33+CBMnc+GH33 (1): VCSRO5_1064 (NanH) [BCK17160.1]
CBM41+CBM41+CBM48+GH13 (1): VCSRO5_0207 (PulA) [BCK16331.1]
CBM48+GH13 (2): VCSRO5_2734 (GlgB) [BCK18748.1]; VCSRO5_3608 (GlgX) [BCK19618.1]
CBM50 (5): VCSRO5_2789 (MepM) [BCK18803.1]; VCSRO5_2771 (YcfS) [BCK18785.1]; VCSRO5_2738 [BCK18752.1]; VCSRO5_2311 (NlpD) [BCK18378.1]; VCSRO5_0043 [BCK16184.1]
CBM50+CBM50+CBM50 (1): VCSRO5_2499 (AmiB) [BCK18551.1]